16bestgem Fucus serratus MALE: ascorbate recycling (cytosolic)
Organism: Fucus serratus
4 reactions and 7 genes.

1. NADH:monodehydroascorbate oxidoreductase (1.6.5.4-RXN)
   2 monodehydroascorbate radical + NADH -> H+ + 2 L-ascorbate + NAD+  (cytosol)
   Genes: (F_serratus_M_contig139_2823_1) or (F_serratus_M_contig694_18041_1) or (F_serratus_M_contig694_18041_1 and F_serratus_M_contig139_2823_1)

2. ascorbate oxidase (RXN-10981)
   an oxidized electron carrier + 2 L-ascorbate + 2 H+ -> a reduced two electron carrier + 2 monodehydroascorbate radical  (cytosol)

3. rxn02280 (RXN-3523)
   2 monodehydroascorbate radical -> L-ascorbate + dehydroascorbate + 2 H+  (cytosol)

4. Glutathione:dehydroascorbate oxidoreductase (1.8.5.1-RXN)
   dehydroascorbate + 2 glutathione -> L-ascorbate + glutathione disulfide  (cytosol)
   Genes: (F_serratus_M_contig1227_1735_1) or (F_serratus_M_contig255_8188_1) or (F_serratus_M_contig126_1951_1) or (F_serratus_M_contig1090_839_1) or (F_serratus_M_contig512_15040_1)

Genes: F_serratus_M_contig139_2823_1, F_serratus_M_contig694_18041_1, F_serratus_M_contig1227_1735_1, F_serratus_M_contig255_8188_1, F_serratus_M_contig126_1951_1, F_serratus_M_contig1090_839_1, F_serratus_M_contig512_15040_1